# Cobalamin transport and metabolism - Prevotella multiformis
KEGG pathway pmuf04980
Organism: Prevotella multiformis (Prokaryotes > Bacteria > Bacteroidota > Prevotella)
Derived from the reference map by orthology, which does not show that the pathway is active here.
Only part of this genome's gene assignments is listed here.
Class: Organismal Systems > Digestive system

Interactions and regulation (reference wiring, genes placed by orthology):
  Key: -> activation, -| inhibition, => induced expression, =| repressed expression, --- binding, -+- dissociation, ..> indirect effect, -/- lost interaction, ... state change.
  J4864_04055 [MMAB] -> Cob(II)alamin (binding/association)

Genes:
  J4864_04055: cob(I)yrinic acid a,c-diamide adenosyltransferase [K00798; EC 2.5.1.17]
